MapMan bin: RNA biosynthesis > transcriptional regulation > transcriptional repression > transcriptional co-repressor (AFP/NINJA)
Species: Lotus japonicus
Database: MapMan bin assignment (MapMan store resource 543)
Identifier: 15.5.51.3
Parent bin: RNA biosynthesis > transcriptional regulation > transcriptional repression

Genes assigned to this bin (7):
lotjagi1g1v0193300, lotjagi1g1v0213100, lotjagi1g1v0513000, lotjagi2g1v0221500, lotjagi2g1v0294100, lotjagi3g1v0086500, lotjagi4g1v0255400
